Organism: Trochodendron aralioides
Source: MapMan bin assignment (PLAZA 5.0)

Genes assigned to this bin (1):
- TAR629G2633

MapMan bin: Multi-process regulation > RAM (Regulation of Ace2 and Morphogenesis) signalling > protein kinase component (SIK1)
Identifier: 27.12.3
Parent bin: Multi-process regulation > RAM (Regulation of Ace2 and Morphogenesis) signalling
